Glutathione biosynthesis in Cystobacter fuscus DSM 2262

Class: Sulfur metabolism. Proteins placed by automatic annotation (unreviewed entries).

Sub-pathway: glutathione from L-cysteine and L-glutamate
Step 2 of 2: glutathione synthase (EC 6.3.2.3). Genes: gshB (D187_005267, S9R5B8)
  gamma-L-glutamyl-L-cysteine + glycine + ATP = glutathione + ADP + phosphate + H(+) [RHEA:13557]
